Organism: Manihot esculenta
Source: MapMan bin assignment (MapMan store resource 540)

Genes assigned to this bin (2):
- LOC110622549 (single-stranded DNA-binding protein, mitochondrial)
- LOC110625982 (single-stranded DNA-binding protein, mitochondrial)

MapMan bin: Cell division > DNA replication > organelle machinery > single-stranded DNA (ssDNA) maintenance > ssDNA-binding protein (SSB)
Identifier: 13.1.6.5.1
Parent bin: Cell division > DNA replication > organelle machinery > single-stranded DNA (ssDNA) maintenance
